A KEGG organism pathway
Organism: Schaalia meyeri (Prokaryotes > Bacteria > Actinomycetota > Schaalia)
Derived from the reference map by orthology, which does not show that the pathway is active here.

[Reactions]
1,3,4,6-Tetrachloro-1,4-cyclohexadiene => 2,4,5-Trichloro-2,5-cyclohexadiene-1-ol. 1,3,4,6-Tetrachloro-1,4-cyclohexadiene + H2O <=> 2,4,5-Trichloro-2,5-cyclohexadiene-1-ol + Hydrochloric acid (R05369, EC 3.8.1.5). Catalysed by haloalkane dehalogenase: ADJ76_06935.
2,4,5-Trichloro-2,5-cyclohexadiene-1-ol => 2,5-Dichloro-2,5-cyclohexadiene-1,4-diol. 2,4,5-Trichloro-2,5-cyclohexadiene-1-ol + H2O <=> 2,5-Dichloro-2,5-cyclohexadiene-1,4-diol + Hydrochloric acid (R05370, EC 3.8.1.5). Catalysed by haloalkane dehalogenase: ADJ76_06935.
beta-1,2,3,4,5,6-Hexachlorocyclohexane => beta-2,3,4,5,6-Pentachlorocyclohexanol. beta-1,2,3,4,5,6-Hexachlorocyclohexane + H2O <=> beta-2,3,4,5,6-Pentachlorocyclohexanol + Hydrochloric acid (R07669, EC 3.8.1.5). Catalysed by haloalkane dehalogenase: ADJ76_06935.
beta-2,3,4,5,6-Pentachlorocyclohexanol => beta-2,3,5,6-Tetrachloro-1,4-cyclohexanediol. beta-2,3,4,5,6-Pentachlorocyclohexanol + H2O <=> beta-2,3,5,6-Tetrachloro-1,4-cyclohexanediol + Hydrochloric acid (R07670, EC 3.8.1.5). Catalysed by haloalkane dehalogenase: ADJ76_06935.

The pathway described above: Chlorocyclohexane and chlorobenzene degradation - Schaalia meyeri
KEGG pathway amy00361
Class: Metabolism > Xenobiotics biodegradation and metabolism
